One subsystem of Lelliottia_amnigena_S47_bc47__testmultiplegenomes_RAST_fbamodel_SEED_model (TheMEMOLab/SalmonMicrobialGenomeAtlas_SMGA), a genome-scale metabolic model of Lelliottia amnigena: 4 reactions and 9 genes.
The model file names no subsystems; reactions are grouped by the subsystem or pathway that their identifiers have in BiGG, VMH, KEGG or MetaCyc, so a group may be only a fragment of its pathway.

1. glycerol NAD plus 2 oxidoreductase, EC 1.1.1.6
   NAD + Glycerol ⇌ NADH + H+ + Glycerone  (cytosol_0)
   Genes: Lelliottia_amnigena_S47_bc47__testmultiplegenomes.RAST.CDS.4043 or Lelliottia_amnigena_S47_bc47__testmultiplegenomes.RAST.CDS.4042

2. ATP:glycerone phosphotransferase, EC 2.7.1.29
   ATP + Glycerone → ADP + H+ + Glycerone-phosphate  (cytosol_0)
   Genes: Lelliottia_amnigena_S47_bc47__testmultiplegenomes.RAST.CDS.4494

3. ATP:glycerol 3-phosphotransferase, EC 2.7.1.30
   ATP + Glycerol → ADP + H+ + Glycerol-3-phosphate  (cytosol_0)
   Genes: Lelliottia_amnigena_S47_bc47__testmultiplegenomes.RAST.CDS.4022 or Lelliottia_amnigena_S47_bc47__testmultiplegenomes.RAST.CDS.4021

4. Glycerol:NAD+ oxidoreductase, EC 1.1.1.-, 1.1.1.1, 1.1.1.21
   NAD + Glycerol ⇌ NADH + H+ + D-Glyceraldehyde  (cytosol_0)
   Genes: Lelliottia_amnigena_S47_bc47__testmultiplegenomes.RAST.CDS.3705 or Lelliottia_amnigena_S47_bc47__testmultiplegenomes.RAST.CDS.1891 or Lelliottia_amnigena_S47_bc47__testmultiplegenomes.RAST.CDS.4495 or Lelliottia_amnigena_S47_bc47__testmultiplegenomes.RAST.CDS.1000

Genes: Lelliottia_amnigena_S47_bc47__testmultiplegenomes.RAST.CDS.4043, Lelliottia_amnigena_S47_bc47__testmultiplegenomes.RAST.CDS.4042, Lelliottia_amnigena_S47_bc47__testmultiplegenomes.RAST.CDS.4022, Lelliottia_amnigena_S47_bc47__testmultiplegenomes.RAST.CDS.4021, Lelliottia_amnigena_S47_bc47__testmultiplegenomes.RAST.CDS.3705, Lelliottia_amnigena_S47_bc47__testmultiplegenomes.RAST.CDS.1891, Lelliottia_amnigena_S47_bc47__testmultiplegenomes.RAST.CDS.4495, Lelliottia_amnigena_S47_bc47__testmultiplegenomes.RAST.CDS.1000, Lelliottia_amnigena_S47_bc47__testmultiplegenomes.RAST.CDS.4494

Subsystem: Glycerolipid metabolism